phaeogem Ectocarpus subulatus: Reactions with no subsystem (part 3 of 14)
Organism: Ectocarpus subulatus
1154 reactions and 6281 genes.

207. N-acetyl-beta-glucosaminyl-glycoprotein 4-beta-N-acetylgalactosaminyltransferase (2.4.1.244-RXN)
   UDP-N-acetyl-α-D-galactosamine + an N-acetyl-β-D-glucosaminyl-R <-> N-acetyl-β-D-galactosaminyl-(1->4)-N-acetyl-β-D-glucosaminyl-[protein] + H+ + UDP  (cytosol)
   Genes: (EsuBft338_6) or (EsuBft248_6)

208. 2-hydroxyacylsphingosine 1-beta-galactosyltransferase (2.4.1.45-RXN)
   UDP-α-D-galactose + a 2-(2-hydroxyacyl)sphingosine -> a 1-(β-D-galactosyl)-2-(2-hydroxyacyl)sphingosine + H+ + UDP  (cytosol)
   Genes: (EsuBft74_12) or (EsuBft237_9)

209. N-acetylglucosaminyltransferase I (2.4.1.94-RXN)
   UDP-N-acetyl-α-D-glucosamine + a [protein]-L-asparagine <-> a [protein]-N4-(N-acetyl-β-D-glucosaminyl)-L-asparagine + UDP + H+  (cytosol)
   Genes: (EsuBft747_10) or (EsuBft1726_2) or (EsuBft1287_5) or (EsuBft2247_4) or (EsuBft905_4) or (EsuBft235_6) or (EsuBft749_8) or (EsuBft1781_4) or (EsuBft365_21 and EsuBft365_19) or (EsuBft1054_4) or (EsuBft65_23) or (EsuBft998_2) or (EsuBft749_9) or (EsuBft3553_3) or (EsuBft3553_2) or (EsuBft747_11) or (EsuBft65_22) or (EsuBft998_3)

210. Jack-bean glycopeptidase (3.5.1.52-RXN)
   a [protein]-N4-(N-acetyl-β-D-glucosaminyl)-L-asparagine + H2O -> N-acetyl-β-glucosaminylamine + a [protein]-L-aspartate + H+  (cytosol)
   Genes: (EsuBft672_2) or (EsuBft320_5) or (EsuBft404_11) or (EsuBft2648_3)

211. 2.7.11.10-RXN
   ATP + an IκB protein <-> ADP + a phosphorylated IκB protein  (cytosol)
   Genes: (EsuBft87_13) or (EsuBft918_5) or (EsuBft325_10) or (EsuBft1348_5 and EsuBft1348_6 and EsuBft1349_2) or (EsuBft1349_3) or (EsuBft1209_7 and EsuBft1539_2) or (EsuBft346_11) or (EsuBft531_19)

212. ADRBK1 (2.7.11.15-RXN)
   ATP + a β-adrenergic receptor <-> ADP + a phosphorylated β-adrenergic receptor  (cytosol)
   Genes: (EsuBft63_6) or (EsuBft300_3)

213. ATP:[G-protein-coupled receptor] phosphotransferase (2.7.11.16-RXN)
   ATP + a G protein-coupled receptor <-> ADP + a phosphorylated G protein-coupled receptor  (cytosol)
   Genes: (EsuBft169_21) or (EsuBft1000_4) or (EsuBft63_6)

214. ATP:myosin-light-chain O-phosphotransferase (2.7.11.18-RXN)
   ATP + a [myosin light-chain] L-serine <-> a [myosin light-chain] L-serine phosphate + ADP + H+  (cytosol)
   Genes: (EsuBft121_5 and EsuBft121_4) or (EsuBft775_3) or (EsuBft1749_2) or (EsuBft1776_7 and EsuBft1935_6 and EsuBft1935_3) or (EsuBft909_3 and EsuBft909_2) or (EsuBft2355_2) or (EsuBft1233_10)

215. phosphorylase kinase (2.7.11.19-RXN)
   a phosphorylase b + 2 ATP <-> a phosphorylase a + 2 ADP  (cytosol)
   Genes: (EsuBft94_2) or (EsuBft2227_5) or (EsuBft376_2) or (EsuBft78_23) or (EsuBft2383_5) or (EsuBft2383_2) or (EsuBft1935_6) or (EsuBft2383_3) or (EsuBft376_3) or (EsuBft2383_4)

216. ATP:[elongation factor 2] phosphotransferase (2.7.11.20-RXN)
   ATP + elongation factor 2 <-> ADP + phosphorylated elongation-factor 2  (cytosol)
   Genes: (EsuBft183_5) or (EsuBft794_10) or (EsuBft531_19 and EsuBft1209_7 and EsuBft1209_6 and EsuBft1539_2) or (EsuBft205_20) or (EsuBft1195_2) or (EsuBft346_7) or (EsuBft1195_3) or (EsuBft346_6) or (EsuBft66_24)

217. MAP kinase (2.7.11.24-RXN)
   ATP + a protein containing an (L-serine/L-threonine)-L-proline motif -> ADP + a protein containing a phosphorylated (L-serine/L-threonine)-L-proline motif + H+  (cytosol)
   Genes: (EsuBft2919_2 and EsuBft1207_10) or (EsuBft325_10) or (EsuBft218_17) or (EsuBft124_23) or (EsuBft268_6) or (EsuBft531_19) or (EsuBft87_13) or (EsuBft82_18) or (EsuBft246_6) or (EsuBft133_17) or (EsuBft83_7) or (EsuBft918_5) or (EsuBft355_13) or (EsuBft1207_9 and EsuBft2919_3) or (EsuBft83_8) or (EsuBft133_19) or (EsuBft1209_7 and EsuBft1539_2) or (EsuBft346_11) or (EsuBft560_23) or (EsuBft1171_8) or (EsuBft1248_4) or (EsuBft1290_6) or (EsuBft133_19 and EsuBft124_23) or (EsuBft141_27) or (EsuBft1370_4 and EsuBft1370_5) or (EsuBft246_6 and EsuBft355_12 and EsuBft355_13) or (EsuBft1207_9 and EsuBft5573_2 and EsuBft2919_3 and EsuBft1207_8 and EsuBft2919_4) or (EsuBft304_14) or (EsuBft945_7) or (EsuBft1540_3) or (EsuBft124_24) or (EsuBft124_25) or (EsuBft1171_10) or (EsuBft1171_9) or (EsuBft1248_5) or (EsuBft355_14) or (EsuBft82_19) or (EsuBft96_3) or (EsuBft96_2) or (EsuBft268_7) or (EsuBft355_15) or (EsuBft218_18)

218. 2.7.11.25-RXN
   ATP + a [MAP kinase kinase]-(L-serine/L-threonine) -> ADP + a [MAP kinase kinase] (L-serine/L-threonine) phosphate + H+  (cytosol)
   Genes: (EsuBft1910_2 and EsuBft895_2) or (EsuBft1225_3) or (EsuBft346_11) or (EsuBft197_3) or (EsuBft129_10) or (EsuBft325_10) or (EsuBft1295_4) or (EsuBft895_2) or (EsuBft2818_2) or (EsuBft3468_2) or (EsuBft289_15) or (EsuBft49_36 and EsuBft49_35) or (EsuBft1209_7 and EsuBft1539_2) or (EsuBft918_5) or (EsuBft1810_6 and EsuBft2459_2) or (EsuBft819_6) or (EsuBft531_19) or (EsuBft184_4) or (EsuBft409_12) or (EsuBft1738_6) or (EsuBft680_5) or (EsuBft160_30) or (EsuBft227_8) or (EsuBft87_13) or (EsuBft1138_7) or (EsuBft4669_2) or (EsuBft819_7) or (EsuBft306_4) or (EsuBft839_2) or (EsuBft154_31 and EsuBft2035_3 and EsuBft2035_2) or (EsuBft1004_6) or (EsuBft41_34) or (EsuBft1299_7) or (EsuBft804_6) or (EsuBft251_9) or (EsuBft751_2) or (EsuBft230_17 and EsuBft138_36 and EsuBft2487_7 and EsuBft2487_6 and EsuBft533_2 and EsuBft381_3) or (EsuBft1910_2 and EsuBft895_3 and EsuBft895_2) or (EsuBft227_10) or (EsuBft461_17) or (EsuBft1421_2) or (EsuBft1026_10) or (EsuBft227_9) or (EsuBft1225_4)

219. transmembrane receptor protein serine/threonine kinase (2.7.11.30-RXN)
   ATP + a [receptor protein] Ser/Thr -> ADP + a [receptor protein] (L-serine/L-threonine) phosphate + H+  (cytosol)
   Genes: (EsuBft99_9) or (EsuBft325_10) or (EsuBft346_11) or (EsuBft918_5) or (EsuBft87_13) or (EsuBft531_19) or (EsuBft1276_5) or (EsuBft1209_7 and EsuBft1539_2) or (EsuBft826_3) or (EsuBft433_9) or (EsuBft3092_3) or (EsuBft3627_3) or (EsuBft3627_2) or (EsuBft5259_2)

220. ATP:[3-methyl-2-oxobutanoate dehydrogenase (acetyl-transferring)] phosphotransferase (2.7.11.4-RXN)
   ATP + a branched-chain 2-keto acid dehydrogenase <-> ADP + a phosphorylated branched-chain 2-keto acid dehydrogenase  (cytosol)
   Genes: EsuBft999_2

221. ATP:[myosin heavy-chain] O-phosphotransferase (2.7.11.7-RXN)
   a myosin heavy chain + ATP <-> a myosin-heavy chain-phosphate + ADP  (cytosol)
   Genes: (EsuBft959_5) or (EsuBft357_2) or (EsuBft1195_2) or (EsuBft126_17) or (EsuBft982_5) or (EsuBft66_24)

222. 2.7.11.8-RXN
   Fas-activated serine/threonine protein + ATP <-> Fas-activated serine/threonine phosphoprotein + ADP  (cytosol)
   Genes: (EsuBft346_11) or (EsuBft325_10) or (EsuBft918_5) or (EsuBft87_13) or (EsuBft531_19) or (EsuBft1209_7 and EsuBft1539_2)

223. 2.7.11.9-RXN
   Goodpasture antigen-binding protein + ATP <-> Goodpasture antigen-binding phosphoprotein + ADP  (cytosol)
   Genes: (EsuBft346_11) or (EsuBft325_10) or (EsuBft918_5) or (EsuBft87_13) or (EsuBft531_19) or (EsuBft1209_7 and EsuBft1539_2)

224. 2.7.11.13-RXN (2.7.12.1-RXN)
   ATP + a [protein]-L-serine -> ADP + a [protein]-O-phospho-L-serine + H+  (cytosol)
   Genes: (EsuBft3266_2) or (EsuBft325_10) or (EsuBft531_19) or (EsuBft99_9) or (EsuBft87_13) or (EsuBft851_4) or (EsuBft1165_4) or (EsuBft3571_3 and EsuBft3919_2 and EsuBft3422_2 and EsuBft6213_2 and EsuBft4354_3 and EsuBft2537_2) or (EsuBft918_5) or (EsuBft632_7) or (EsuBft1248_3) or (EsuBft34_26) or (EsuBft133_3) or (EsuBft1023_4) or (EsuBft298_14) or (EsuBft1077_4) or (EsuBft169_21) or (EsuBft1413_3) or (EsuBft1756_4) or (EsuBft455_7) or (EsuBft1348_5 and EsuBft1348_6 and EsuBft1349_2) or (EsuBft503_5) or (EsuBft908_3) or (EsuBft207_9 and EsuBft207_8) or (EsuBft346_11) or (EsuBft88_39 and EsuBft88_38) or (EsuBft895_9) or (EsuBft308_7) or (EsuBft650_12 and EsuBft466_5)

225. MAP kinase kinase (2.7.12.2-RXN)
   ATP + a [mitogen-activated protein kinase]-L-threonine <-> a [mitogen-activated protein kinase] L-threonine phosphate + ADP + H+  (cytosol)
   Genes: (EsuBft663_17) or (EsuBft875_2) or (EsuBft297_6) or (EsuBft1594_5) or (EsuBft945_7) or (EsuBft1290_6) or (EsuBft1171_8) or (EsuBft304_14) or (EsuBft218_17) or (EsuBft83_7) or (EsuBft306_12) or (EsuBft258_6) or (EsuBft945_7 and EsuBft945_9) or (EsuBft1540_3) or (EsuBft1171_10) or (EsuBft1171_9) or (EsuBft2728_4) or (EsuBft2032_3) or (EsuBft2032_2) or (EsuBft3392_2) or (EsuBft3392_3) or (EsuBft1963_4) or (EsuBft160_30) or (EsuBft2032_5) or (EsuBft1198_9) or (EsuBft325_13) or (EsuBft1421_2) or (EsuBft325_14) or (EsuBft2032_4) or (EsuBft325_15) or (EsuBft823_7) or (EsuBft823_8) or (EsuBft2728_3)

226. GTP:AMP phosphotransferase (2.7.4.10-RXN)
   a nucleoside triphosphate + AMP <-> a nucleoside diphosphate + ADP  (cytosol)
   Genes: (EsuBft371_9) or (EsuBft404_7) or (EsuBft992_6) or (EsuBft992_8) or (EsuBft992_5) or (EsuBft992_7)

227. polyribonucleotide nucleotidyltransferase (2.7.7.8-RXN)
   a single-stranded RNA + phosphate <-> a single-stranded RNA + a nucleoside diphosphate  (cytosol)
   Genes: (EsuBft1875_3) or (EsuBft910_5) or (EsuBft1160_9) or (EsuBft910_6)

228. ATP pyrophosphohydrolase (NUCLEOSIDE-DIPHOSPHATASE-RXN)
   a nucleoside diphosphate + H2O -> a nucleoside 5'-monophosphate + phosphate + H+  (cytosol)
   Genes: (EsuBft1785_6 and EsuBft2484_4) or (EsuBft576_3) or (EsuBft2546_2) or (EsuBft2262_2) or (EsuBft1785_6) or (EsuBft2484_4)

229. ATP:nucleoside-phosphate phosphotransferase (NUCLEOSIDE-PHOSPHATE-KINASE-RXN)
   a nucleoside 5'-monophosphate + ATP -> a nucleoside diphosphate + ADP  (cytosol)
   Genes: (EsuBft333_4) or (EsuBft333_3)

230. NDP-glucose:D-fructose 2-alpha-D-glucosyltransferase (RXN-6222)
   a nucleoside diphosphate-glucose + D-fructofuranose <-> a nucleoside diphosphate + sucrose + H+  (cytosol)
   Genes: (EsuBft901_5) or (EsuBft444_7)

231. 2.4.1.125-RXN
   sucrose + a (1→6)-α-D-glucan <-> D-fructofuranose + a (1→6)-α-D-glucan  (cytosol)
   Genes: (predicted_Ecto_sp12_S_contig1110_1543_1_vs_scaffold707) or (predicted_Ecto_sp5_F_contig1079_610_1_vs_scaffold707) or (predicted_Ecto_sp6_S_contig5_13245_1_vs_scaffold707)

232. UTP:alpha-D-xylose-1-phosphate uridylyltransferase (2.7.7.11-RXN)
   H+ + α-D-xylose 1-phosphate + UTP <-> UDP-α-D-xylose + diphosphate  (cytosol)
   Genes: (EsuBft270_10) or (EsuBft270_11)

233. UTP:N-acetyl-alpha-D-glucosamine-1-phosphate uridylyltransferase (2.7.7.64-RXN)
   UTP + a sugar 1-phosphate + H+ <-> diphosphate + a UDP-sugar  (cytosol)
   Genes: (EsuBft59_15) or (EsuBft270_10) or (EsuBft1578_6) or (EsuBft92_32) or (EsuBft866_6)

234. UDP-sugar diphosphatase (UDPSUGARHYDRO-RXN)
   a UDP-sugar + H2O -> UMP + an α-D-aldose 1-phosphate + 2 H+  (cytosol)
   Genes: EsuBft260_4

235. N-acetylglucosaminyl phosphotransferase (2.7.8.17-RXN)
   UDP-N-acetyl-α-D-glucosamine + an α-D-Man-(1→2)-α-D-Man-(1→2)-α-D-Man-(1→3)-[α-D-Man-(1→2)-α-D-Man-(1→3)-[α-D-Man-(1→6)]-α-D-Man-(1→6)]-β-D-Man-(1→4)-β-D-GlcNAc-(1→4)-α-D-GlcNAc-L-asparaginyl-[lysosomal protein] -> an α-D-GlcNAc-(phospho)-6-α-D-Man-(1→2)-α-D-Man-(1→2)-α-D-Man-(1→3)-[α-D-Man-(1→2)-α-D-Man-(1→3)-[α-D-Man-(1→6)]-α-D-Man-(1→6)]-β-D-Man-(1→4)-β-D-GlcNAc-(1→4)-α-D-GlcNAc-L-asparaginyl-[lysosomal protein] + UMP + H+  (cytosol)
   Genes: (EsuBft510_12) or (EsuBft461_2)

236. 2-acetamido-2-deoxy-alpha-D-glucose 1-phosphodiester acetamidodeoxyglucohydrolase (3.1.4.45-RXN)
   an α-D-GlcNAc-(phospho)-6-α-D-Man-(1→2)-α-D-Man-(1→2)-α-D-Man-(1→3)-[α-D-Man-(1→2)-α-D-Man-(1→3)-[α-D-Man-(1→6)]-α-D-Man-(1→6)]-β-D-Man-(1→4)-β-D-GlcNAc-(1→4)-α-D-GlcNAc-L-asparaginyl-[lysosomal protein] + H2O -> a 3-phospho-α-D-Man-(1→2)-α-D-Man-(1→2)-α-D-Man-(1→3)-[α-D-Man-(1→2)-α-D-Man-(1→3)-[α-D-Man-(1→6)]-α-D-Man-(1→6)]-β-D-Man-(1→4)-β-D-GlcNAc-(1→4)-α-D-GlcNAc-L-asparaginyl-[lysosomal protein] + N-acetyl-β-D-glucosamine + H+  (cytosol)
   Genes: (EsuBft49_29) or (EsuBft49_28) or (EsuBft49_29 and EsuBft49_28)

237. 1-Carboxyvinyl carboxyphosphonate phosphorylmutase (decarboxylating) (2.7.8.23-RXN)
   1-carboxyvinyl carboxyphosphonate + H+ <-> CO2 + 3-(hydroxyphosphinoyl)pyruvate  (cytosol)
   Genes: predicted_Naga_100083g5_vs_scaffold67

238. ATP:alpha-glucan, water phosphotransferase (2.7.9.4-RXN)
   an α-D-glucan + H2O + ATP -> [6-O-phospho-α-glucan] + AMP + phosphate + 2 H+  (cytosol)
   Genes: (EsuBft798_3) or (EsuBft49_19) or (EsuBft848_3)

239. acylglycerol lipase (3.1.1.23-RXN)
   a 1-acyl-sn-glycerol + H2O -> a fatty acid + H+ + glycerol  (cytosol)
   Genes: (EsuBft39_21) or (EsuBft32_26) or (EsuBft3082_2)

240. 4-Methylumbelliferyl-acetate acylhydrolase (3.1.1.56-RXN)
   4-methylumbelliferyl acetate + H2O -> H+ + acetate + 4-methylumbelliferone  (cytosol)
   Genes: (EsuBft358_16) or (EsuBft766_3)

241. Exoribonuclease II (3.1.13.1-RXN)
   RNase II degradation substrate mRNA + H2O -> a nucleoside 5'-monophosphate  (cytosol)
   Genes: (EsuBft1365_5) or (EsuBft439_5 and EsuBft439_6)

242. 2',3'-exoribonuclease (3.1.13.4-RXN)
   a mRNA with poly(A) tail + H2O -> an mRNA + AMP  (cytosol)
   Genes: (EsuBft51_17) or (EsuBft2809_2) or (EsuBft330_3) or (EsuBft441_12) or (EsuBft185_17) or (EsuBft136_9) or (EsuBft962_6) or (EsuBft715_11) or (EsuBft1128_4) or (EsuBft85_12) or (EsuBft311_5) or (EsuBft632_13) or (EsuBft35_22) or (EsuBft2023_6) or (EsuBft1249_7) or (EsuBft810_14) or (EsuBft1575_3) or (EsuBft277_10) or (EsuBft1188_5) or (EsuBft1188_3) or (EsuBft1188_4) or (EsuBft197_4)

243. palmitoyl-(protein) hydrolase (3.1.2.22-RXN)
   a palmitoylated protein + H2O -> palmitate + a protein  (cytosol)
   Genes: (EsuBft32_26) or (EsuBft354_10) or (EsuBft834_3) or (EsuBft464_15) or (EsuBft30_16) or (EsuBft519_5)

244. 3.4.21.92-RXN (3.4.21.102-RXN)
   a protein + H2O -> 2 a peptide + 2 H+  (cytosol)
   Genes: (EsuBft79_12) or (EsuBft1591_6) or (EsuBft1534_6) or (EsuBft1768_6) or (EsuBft1148_10) or (EsuBft1768_3 and EsuBft1591_7 and EsuBft1768_4) or (EsuBft79_11) or (EsuBft79_12 and EsuBft79_11) or (EsuBft599_9) or (EsuBft1768_3 and EsuBft1591_7)

245. RXN-14998
   a complement C5 precursor + H2O <-> a complement 5 α chain + a peptide  (cytosol)
   Genes: (EsuBft350_33 and EsuBft924_6) or (EsuBft601_10)

246. 3.4.21.92-RXN (3.4.21.107-RXN)
   H2O + a protein -> 2 a peptide + 2 H+  (cytosol)
   Genes: (EsuBft2864_3 and EsuBft2516_2) or (EsuBft2864_3) or (EsuBft32_44) or (EsuBft2516_2)

247. 3.4.21.92-RXN (3.4.21.108-RXN)
   H2O + a protein -> 2 a peptide  (cytosol)
   Genes: EsuBft235_28

248. 3.4.21.92-RXN (3.4.21.112-RXN)
   H2O + a protein -> 2 a peptide + 2 H+  (cytosol)
   Genes: (EsuBft251_11) or (EsuBft466_17)

249. 3.4.21.92-RXN (3.4.21.26-RXN)
   a protein + H2O -> 2 a peptide + 2 H+  (cytosol)
   Genes: EsuBft1004_2

250. 3.4.21.92-RXN (3.4.21.50-RXN)
   a protein + H2O -> 2 a peptide + 2 H+  (cytosol)
   Genes: EsuBft1571_4

251. 3.4.21.92-RXN (3.4.21.53-RXN)
   a protein + H2O -> 2 a peptide + 2 H+  (cytosol)
   Genes: (EsuBft2895_7) or (EsuBft275_14) or (EsuBft647_10) or (EsuBft554_4) or (EsuBft184_10) or (EsuBft275_15 and EsuBft275_14) or (EsuBft275_15 and EsuBft2895_7 and EsuBft275_14) or (EsuBft275_15)

252. 3.4.21.92-RXN (3.4.21.61-RXN)
   H2O + a protein -> 2 a peptide + 2 H+  (cytosol)
   Genes: (EsuBft350_33 and EsuBft924_6) or (EsuBft601_10)

253. 3.4.21.92-RXN (3.4.21.66-RXN)
   a protein + H2O -> 2 a peptide + 2 H+  (cytosol)
   Genes: EsuBft1312_4

254. 3.4.21.92-RXN
   a protein + ATP + 2 H2O -> 2 a peptide + ADP + phosphate + 3 H+  (cytosol)
   Genes: (EsuBft1172_3) or (EsuBft1297_15) or (EsuBft595_7) or (EsuBft83_16) or (EsuBft158_5) or (EsuBft1173_6) or (EsuBft1172_5)

255. 3.4.21.92-RXN (3.4.22.1-RXN)
   a protein + H2O -> 2 a peptide + 2 H+  (cytosol)
   Genes: (EsuBft679_13) or (EsuBft1093_5) or (EsuBft104_2) or (EsuBft796_16 and EsuBft34_16) or (EsuBft84_25)

256. 3.4.21.92-RXN (3.4.22.15-RXN)
   a protein + H2O -> 2 a peptide + 2 H+  (cytosol)
   Genes: (EsuBft723_6) or (EsuBft796_16) or (EsuBft34_16) or (EsuBft925_14) or (EsuBft104_2) or (EsuBft679_13) or (EsuBft796_16 and EsuBft34_16) or (EsuBft84_25)

257. 3.4.21.92-RXN (3.4.22.16-RXN)
   H2O + a protein -> 2 a peptide + 2 H+  (cytosol)
   Genes: (EsuBft483_8) or (EsuBft84_25) or (EsuBft104_2) or (EsuBft679_13) or (EsuBft796_16 and EsuBft34_16)

258. 3.4.21.92-RXN (3.4.22.34-RXN)
   H2O + a protein -> 2 a peptide + 2 H+  (cytosol)
   Genes: (EsuBft82_12) or (EsuBft2306_3) or (EsuBft75_5)

259. 3.4.21.92-RXN (3.4.22.38-RXN)
   a protein + H2O -> 2 a peptide + 2 H+  (cytosol)
   Genes: EsuBft796_16 and EsuBft34_16

260. 3.4.21.92-RXN (3.4.22.41-RXN)
   a protein + H2O -> 2 a peptide + 2 H+  (cytosol)
   Genes: EsuBft1226_8

261. 3.4.21.92-RXN (3.4.23.1-RXN)
   H2O + a protein -> 2 a peptide + 2 H+  (cytosol)
   Genes: (EsuBft366_12) or (EsuBft1293_8) or (EsuBft396_16) or (EsuBft366_12 and EsuBft396_16)

262. 3.4.21.92-RXN (3.4.23.25-RXN)
   H2O + a protein -> 2 a peptide + 2 H+  (cytosol)
   Genes: (EsuBft366_12 and EsuBft396_16) or (EsuBft1513_3)

263. 3.4.21.92-RXN (3.4.23.34-RXN)
   a protein + H2O -> 2 a peptide + 2 H+  (cytosol)
   Genes: (EsuBft1513_3) or (EsuBft865_9) or (EsuBft817_7) or (EsuBft865_9 and EsuBft817_7) or (EsuBft366_12 and EsuBft396_16)

264. 3.4.21.92-RXN (3.4.23.40-RXN)
   a protein + H2O -> 2 a peptide + 2 H+  (cytosol)
   Genes: (EsuBft366_12 and EsuBft396_16) or (EsuBft396_16) or (EsuBft366_12)

265. 3.4.21.92-RXN (3.4.23.5-RXN)
   H2O + a protein -> 2 a peptide + 2 H+  (cytosol)
   Genes: (EsuBft1513_3) or (EsuBft366_12) or (EsuBft865_9) or (EsuBft366_12 and EsuBft396_16) or (EsuBft396_16) or (EsuBft865_9 and EsuBft817_7)

266. 3.4.21.92-RXN (3.4.24.15-RXN)
   H2O + a protein -> 2 a peptide + 2 H+  (cytosol)
   Genes: (EsuBft427_8) or (EsuBft209_3)

267. 3.4.21.92-RXN (3.4.24.37-RXN)
   H2O + a protein -> 2 a peptide + 2 H+  (cytosol)
   Genes: (EsuBft427_8) or (EsuBft209_3)

268. 3.4.21.92-RXN (3.4.24.40-RXN)
   H2O + a protein -> 2 H+ + 2 a peptide  (cytosol)
   Genes: EsuBft1312_4

269. 3.4.21.92-RXN (3.4.24.61-RXN)
   H2O + a protein -> 2 a peptide + 2 H+  (cytosol)
   Genes: (EsuBft118_22) or (EsuBft118_23)

270. 3.4.21.92-RXN (3.4.25.1-RXN)
   H2O + a protein -> 2 a peptide + 2 H+  (cytosol)
   Genes: (EsuBft236_16) or (EsuBft149_11) or (EsuBft879_5) or (EsuBft325_12) or (EsuBft89_6) or (EsuBft92_15) or (EsuBft1119_5) or (EsuBft404_4) or (EsuBft1533_2) or (EsuBft404_3) or (EsuBft204_12) or (EsuBft192_15) or (EsuBft1710_3) or (EsuBft171_14) or (EsuBft1603_6) or (EsuBft1099_7) or (EsuBft1497_8) or (EsuBft155_3) or (EsuBft1173_2) or (EsuBft401_13) or (EsuBft443_4) or (EsuBft672_3) or (EsuBft137_13) or (EsuBft2563_3 and EsuBft1173_2) or (EsuBft751_4) or (EsuBft443_5) or (EsuBft751_4 and EsuBft751_3) or (EsuBft849_2 and EsuBft1710_3) or (EsuBft200_25) or (EsuBft443_5 and EsuBft443_4) or (EsuBft192_16 and EsuBft192_15) or (EsuBft510_11) or (EsuBft211_10 and EsuBft211_9) or (EsuBft1099_6) or (EsuBft751_3) or (EsuBft1277_4) or (EsuBft1199_7)

271. 3.6.4.7-RXN
   a protein [cytosol] + ATP [cytosol] + H2O [cytosol] -> a protein [extracellular] + ADP [cytosol] + phosphate [cytosol] + H+ [cytosol]
   Genes: EsuBft1255_2

272. ATP phosphohydrolase (protein-secreting) (3.6.4.8-RXN)
   ATP + H2O + a protein -> ADP + phosphate + H+ + an unfolded protein  (cytosol)
   Genes: (EsuBft1261_6) or (EsuBft840_6) or (EsuBft1194_4) or (EsuBft1199_7) or (EsuBft840_5) or (EsuBft378_6)

273. ATP phosphohydrolase (protein-secreting) (RXN0-1061)
   an unfolded protein + ATP + H2O -> a protein + ADP + phosphate + H+  (cytosol)
   Genes: (EsuBft3035_2) or (EsuBft1585_3) or (EsuBft621_2) or (EsuBft788_8) or (EsuBft966_6) or (EsuBft1088_5) or (EsuBft243_8) or (EsuBft88_2)

274. arginyltransferase (ARGINYLTRANSFERASE-RXN)
   an L-arginyl-[tRNAArg] + a protein -> a tRNAArg + an N-terminal arginyl-[protein]  (cytosol)
   Genes: EsuBft638_11

275. ATP-dependent HslV-HslU proteinase (RXN-11136)
   a protein + ATP + H2O -> 2 a peptide + ADP + phosphate  (cytosol)
   Genes: EsuBft387_12

276. RXN-20761
   a protein [cytosol] + H2O [cytosol] + ATP [cytosol] -> a protein [extracellular] + phosphate [cytosol] + ADP [cytosol] + H+ [cytosol]
   Genes: (EsuBft415_10) or (EsuBft415_9) or (EsuBft688_11) or (EsuBft39_25) or (EsuBft1886_3) or (EsuBft352_12) or (EsuBft1886_2)

277. RXN0-3221
   a protein + H2O -> 2 a peptide + 2 H+  (cytosol)
   Genes: (EsuBft315_5) or (EsuBft758_7) or (EsuBft1369_5) or (EsuBft77_21)

278. 3.4.11.2-RXN (RXN0-5195)
   a protein + H2O -> 2 a peptide + 2 H+  (cytosol)
   Genes: (EsuBft5340_2) or (EsuBft1201_9) or (EsuBft5675_2) or (EsuBft630_5) or (EsuBft893_10) or (EsuBft79_12) or (EsuBft432_11) or (EsuBft394_17) or (EsuBft1002_2) or (EsuBft1126_2) or (EsuBft104_9) or (EsuBft1208_8) or (EsuBft364_2) or (EsuBft2865_3) or (EsuBft95_20) or (EsuBft276_18) or (EsuBft1803_3) or (EsuBft630_6) or (EsuBft2937_4) or (EsuBft641_3) or (EsuBft99_13) or (EsuBft675_5) or (EsuBft2139_4) or (EsuBft2439_2) or (EsuBft1917_5) or (EsuBft3790_2) or (EsuBft351_6) or (EsuBft387_12) or (EsuBft308_13) or (EsuBft3245_2) or (EsuBft1768_6) or (EsuBft717_2) or (EsuBft973_2) or (EsuBft828_15) or (EsuBft4208_2) or (EsuBft143_9) or (EsuBft4214_2) or (EsuBft49_20) or (EsuBft2476_3) or (EsuBft1406_2) or (EsuBft4415_2) or (EsuBft3273_2) or (EsuBft271_4) or (EsuBft2038_2) or (EsuBft1825_2) or (EsuBft383_3) or (EsuBft2839_4) or (EsuBft1078_3) or (EsuBft741_9) or (EsuBft212_10) or (EsuBft90_17) or (EsuBft110_23) or (EsuBft4434_2) or (EsuBft398_18) or (EsuBft5922_2) or (EsuBft1389_6) or (EsuBft114_2) or (EsuBft656_6) or (EsuBft129_30) or (EsuBft2114_3) or (EsuBft2089_4) or (EsuBft1435_4) or (EsuBft1589_2) or (EsuBft1297_15) or (EsuBft768_8) or (EsuBft461_15) or (EsuBft914_9) or (EsuBft2462_2) or (EsuBft79_11) or (EsuBft659_3) or (EsuBft684_4) or (EsuBft4460_2) or (EsuBft593_2) or (EsuBft710_2) or (EsuBft271_5) or (EsuBft1062_5) or (EsuBft2450_5) or (EsuBft774_2) or (EsuBft1962_2) or (EsuBft435_11) or (EsuBft2656_2) or (EsuBft1422_2) or (EsuBft1925_4) or (EsuBft1239_3) or (EsuBft1870_4) or (EsuBft34_16) or (EsuBft214_13) or (EsuBft777_5) or (EsuBft2595_3) or (EsuBft887_8) or (EsuBft73_10) or (EsuBft3821_2) or (EsuBft155_3) or (EsuBft1031_2) or (EsuBft994_7) or (EsuBft3239_2) or (EsuBft4233_2) or (EsuBft543_12) or (EsuBft911_3) or (EsuBft1077_3) or (EsuBft216_7) or (EsuBft1625_3) or (EsuBft75_5) or (EsuBft1763_3) or (EsuBft2718_3) or (EsuBft1913_3) or (EsuBft2364_3) or (EsuBft261_6) or (EsuBft734_16) or (EsuBft1551_5) or (EsuBft181_4) or (EsuBft2677_2) or (EsuBft355_16) or (EsuBft394_10) or (EsuBft3165_3) or (EsuBft1230_10) or (EsuBft575_10) or (EsuBft660_5) or (EsuBft3431_2) or (EsuBft2983_2) or (EsuBft1550_4) or (EsuBft2276_6) or (EsuBft580_6) or (EsuBft439_7) or (EsuBft3243_2) or (EsuBft2535_2) or (EsuBft1502_10) or (EsuBft4149_2) or (EsuBft2052_3) or (EsuBft149_6) or (EsuBft1119_5) or (EsuBft1862_5) or (EsuBft149_11) or (EsuBft2395_2) or (EsuBft4051_2)

279. acyl-[acyl-carrier-protein] synthetase  (n-C16:0) (RXN-13267)
   palmitate + a soluble [acyl-carrier protein] + ATP -> a palmitoyl-[acp] + AMP + diphosphate  (cytosol)
   Genes: (predicted_Ecto_sp13_S_contig9943_21591_1_vs_scaffold190) or (predicted_Ecto_sp13_S_contig5161_15184_1_vs_scaffold190) or (predicted_P_canaliculata_contig8151_21919_1_vs_scaffold190) or (predicted_Ecto_sp8_S_contig17212_6681_1_vs_scaffold190) or (predicted_Ecto_sp1_M_contig713_15387_1_vs_scaffold190) or (predicted_Ecto_sp8_S_contig18386_7528_1_vs_scaffold190) or (predicted_Ecto_sp8_S_contig26279_12336_1_vs_scaffold190) or (predicted_Ecto_sp2_M_contig648_13384_1_vs_scaffold190) or (predicted_P_lacustris_contig1268_1938_1_vs_scaffold190) or (predicted_A_nodosum_M_contig2028_25_1_vs_scaffold190) or (predicted_S_latissima_F_contig1910_5537_1_vs_scaffold190)

280. type II restriction enzyme (3.1.21.4-RXN)
   a double stranded DNA + H2O -> a double stranded DNA with 5'-terminal phosphate  (cytosol)
   Genes: (EsuBft75_16) or (EsuBft1442_3) or (EsuBft738_9) or (EsuBft1055_3) or (EsuBft2868_2) or (EsuBft3512_5) or (EsuBft1055_4) or (EsuBft163_4) or (EsuBft1026_8) or (EsuBft715_5) or (EsuBft1796_2) or (EsuBft4157_2) or (EsuBft1944_7) or (EsuBft646_3) or (EsuBft1056_4) or (EsuBft4525_2) or (EsuBft738_7) or (EsuBft1799_7) or (EsuBft1632_3) or (EsuBft1972_3) or (EsuBft5512_2) or (EsuBft1944_5) or (EsuBft1208_5) or (EsuBft182_7) or (EsuBft323_26) or (EsuBft1972_5) or (EsuBft738_4) or (EsuBft1944_8) or (EsuBft1705_4) or (EsuBft738_8) or (EsuBft738_10) or (EsuBft163_3) or (EsuBft715_4) or (EsuBft951_11) or (EsuBft939_13) or (EsuBft1026_9) or (EsuBft1799_8) or (EsuBft4928_3) or (EsuBft715_3) or (EsuBft1944_4) or (EsuBft138_4) or (EsuBft738_6) or (EsuBft1972_6) or (EsuBft1032_13) or (EsuBft2191_5) or (EsuBft1799_6) or (EsuBft275_3) or (EsuBft1705_3) or (EsuBft1799_9) or (EsuBft163_2) or (EsuBft350_32) or (EsuBft4928_2) or (EsuBft3512_3) or (EsuBft1208_6) or (EsuBft738_11) or (EsuBft62_2) or (EsuBft717_8) or (EsuBft738_5) or (EsuBft182_10) or (EsuBft951_9) or (EsuBft138_3) or (EsuBft275_2) or (EsuBft1056_3) or (EsuBft1972_4) or (EsuBft2345_3) or (EsuBft1705_5) or (EsuBft3512_2) or (EsuBft1212_2) or (EsuBft2519_4) or (EsuBft5108_2) or (EsuBft1705_6) or (EsuBft323_25) or (EsuBft2345_5) or (EsuBft2345_4) or (EsuBft2382_2) or (EsuBft715_2) or (EsuBft1944_6) or (EsuBft738_2) or (EsuBft3512_4) or (EsuBft738_3) or (EsuBft182_8) or (EsuBft2191_6) or (EsuBft182_9) or (EsuBft3512_6) or (EsuBft138_5) or (EsuBft664_2) or (EsuBft951_10) or (EsuBft1100_7) or (EsuBft323_24) or (EsuBft646_2) or (EsuBft3087_3) or (EsuBft951_8) or (EsuBft1632_4) or (EsuBft350_33)

281. Hje endonuclease (3.1.22.4-RXN)
   DNA combined with exogenous DNA to form a recombinational junction + H2O -> resolution of recombinational junction formation of two intact strands  (cytosol)
   Genes: (EsuBft446_6) or (EsuBft3806_2) or (EsuBft46_21) or (EsuBft1244_2) or (EsuBft1403_8)

282. 3'-tRNA processing endoribonuclease (3.1.26.11-RXN)
   a tRNA precursor + H2O -> mature tRNA + a single-stranded oligoribonucleotide  (cytosol)
   Genes: (EsuBft730_13) or (EsuBft163_11) or (EsuBft1063_2) or (EsuBft269_6) or (EsuBft1063_3) or (EsuBft1738_3) or (EsuBft576_3) or (EsuBft1063_2 and EsuBft1063_3) or (EsuBft103_22) or (EsuBft32_56)

283. RNase E (3.1.26.12-RXN)
   RNase E degradation substrate mRNA + H2O -> an mRNA fragment  (cytosol)
   Genes: (EsuBft248_15 and EsuBft248_16) or (EsuBft450_12) or (EsuBft4047_2)

284. ribonuclease III (3.1.26.3-RXN)
   RNase III mRNA processing substrate + 2 H2O -> RNase III processing product mRNA + 2 an mRNA fragment  (cytosol)
   Genes: (EsuBft584_5) or (EsuBft34_17) or (EsuBft68_11) or (EsuBft57_24) or (EsuBft872_7 and EsuBft872_6) or (EsuBft872_8) or (EsuBft188_3 and EsuBft394_3 and EsuBft1072_14 and EsuBft830_9) or (EsuBft552_11) or (EsuBft654_9) or (EsuBft654_7) or (EsuBft3023_2) or (EsuBft654_6) or (EsuBft68_12) or (EsuBft3256_3) or (EsuBft654_8) or (EsuBft3023_4) or (EsuBft68_13) or (EsuBft552_9) or (EsuBft654_5) or (EsuBft552_10) or (EsuBft3256_2) or (EsuBft3023_3)

285. RNA*DNA hybrid ribonucleotidohydrolase (3.1.26.4-RXN)
   a RNA-DNA hybrid + H2O -> DNA + a nucleoside 5'-monophosphate  (cytosol)
   Genes: (EsuBft893_10 and EsuBft675_5 and EsuBft774_2) or (EsuBft1023_5) or (EsuBft710_2 and EsuBft4460_2) or (EsuBft914_9 and EsuBft2462_2 and EsuBft828_15 and EsuBft593_2 and EsuBft2450_5 and EsuBft3273_2 and EsuBft1763_3 and EsuBft432_11 and EsuBft2364_3 and EsuBft1002_2 and EsuBft2839_4 and EsuBft2677_2 and EsuBft2865_3 and EsuBft3165_3 and EsuBft214_13 and EsuBft575_10 and EsuBft660_5 and EsuBft777_5 and EsuBft2983_2 and EsuBft1550_4 and EsuBft90_17 and EsuBft73_10 and EsuBft2439_2 and EsuBft3243_2 and EsuBft3821_2 and EsuBft543_12 and EsuBft5922_2 and EsuBft351_6 and EsuBft1435_4 and EsuBft2395_2 and EsuBft4051_2) or (EsuBft4188_3 and EsuBft1457_8 and EsuBft1459_2) or (EsuBft1589_2 and EsuBft308_13) or (EsuBft276_18) or (EsuBft4149_2) or (EsuBft4233_2 and EsuBft5675_2) or (EsuBft1543_3) or (EsuBft80_16) or (EsuBft386_3) or (EsuBft865_2) or (EsuBft719_13) or (EsuBft1815_3 and EsuBft1244_10) or (EsuBft580_6 and EsuBft1502_10) or (EsuBft2038_2 and EsuBft2535_2 and EsuBft1422_2 and EsuBft4208_2) or (EsuBft1500_2) or (EsuBft325_4) or (EsuBft1870_4) or (EsuBft791_14) or (EsuBft945_14) or (EsuBft1336_7) or (EsuBft1108_4) or (EsuBft100_9 and EsuBft485_6) or (EsuBft517_12) or (EsuBft39_2 and EsuBft528_2) or (EsuBft65_9) or (EsuBft137_9) or (EsuBft65_10) or (EsuBft65_8) or (EsuBft719_14) or (EsuBft80_17) or (EsuBft65_7) or (EsuBft65_5) or (EsuBft65_6) or (EsuBft92_11)

286. acireductone synthase (3.1.3.77-RXN)
   5-(methylsulfanyl)-2,3-dioxopentyl 1-phosphate + H2O -> H+ + 1,2-dihydroxy-5-(methylsulfanyl)pent-1-en-3-one + phosphate  (cytosol)
   Genes: EsuBft1174_3

287. Staphylococcus aureus nuclease (3.1.31.1-RXN)
   a generic polynucleotide substrate + H2O -> a 3' phosphooligonucleotide RNA + a nucleoside 3'-monophosphate  (cytosol)
   Genes: EsuBft1959_6

288. 1-phosphatidyl-1D-myo-inositol 1,2-diacyl-sn-glycerol-lyase (1D-myo-inositol-1,2-cyclic-phosphate-forming) (3.1.4.10-RXN)
   a 1-phosphatidyl-1D-myo-inositol -> a 1,2-diacyl-sn-glycerol + D-myo-inositol 1,2-cyclic phosphate  (cytosol)
   Genes: (EsuBft649_2) or (EsuBft784_7) or (EsuBft2873_3) or (EsuBft649_2 and EsuBft688_13 and EsuBft2873_3)

289. Adenosine 3',5'-phosphate 5'-nucleotidohydrolase (3.1.4.17-RXN)
   a nucleoside cyclic 3',5'-monophosphate + H2O -> a nucleoside 5'-monophosphate + H+  (cytosol)
   Genes: (EsuBft626_10) or (EsuBft301_4) or (EsuBft218_14) or (EsuBft1961_3) or (EsuBft997_8) or (EsuBft768_2) or (EsuBft301_5) or (EsuBft1473_2 and EsuBft768_2) or (EsuBft1473_2) or (EsuBft179_8) or (EsuBft258_3) or (EsuBft1628_6 and EsuBft1628_8) or (EsuBft680_3) or (EsuBft218_14 and EsuBft218_12) or (EsuBft2705_3) or (EsuBft840_10) or (EsuBft1728_2) or (EsuBft680_7) or (EsuBft2705_2) or (EsuBft840_11) or (EsuBft1961_4) or (EsuBft680_4) or (EsuBft680_2)

290. 2',3'-cyclic AMP phosphodiesterase (3.1.4.37-RXN)
   a ribonucleoside 2',3'-cyclic phosphate + H2O -> a ribonucleoside 2'-phosphate + H+  (cytosol)
   Genes: (predicted_C_okamuranus_03792_vs_scaffold53) or (predicted_SJ09375_vs_scaffold53)

291. N-acetyl-D-galactosamine-4-sulfate 4-sulfohydrolase (3.1.6.12-RXN)
   H2O + a [chondroitin-sulfate] containing 4-O-sulfo-N-acetylgalactosamine -> a [chondroitin] containing N-acetyl-galactosamine + sulfate + H+  (cytosol)
   Genes: (EsuBft1296_5) or (EsuBft143_7) or (EsuBft404_8) or (EsuBft284_3) or (EsuBft699_2) or (EsuBft877_2) or (EsuBft5163_2) or (EsuBft1296_7) or (EsuBft4100_3) or (EsuBft2929_2) or (EsuBft1296_6) or (EsuBft1296_8)

292. 2-acetamido-2-deoxy-D-glucose 6-sulfate sulfatase (3.1.6.14-RXN)
   [heparan sulfate]-α-N-acetyl-D-glucosamine 6-O-sulfate + H2O -> a [heparan sulfate]-N-acetyl-α-D-glucosamine + sulfate + H+  (cytosol)
   Genes: EsuBft700_3

293. 1,6-alpha-D-mannan mannanohydrolase (3.2.1.101-RXN)
   an unbranched α-(1,6)-D-mannan + H2O -> 2 a 1,6-α-D-mannosyloligosaccharide  (cytosol)
   Genes: EsuBft32_56

294. 1,4-N-acetylmuramidase (3.2.1.17-RXN)
   a peptidoglycan + H2O -> a peptidoglycan with N-acetylmuramoyl-pentapeptide at the reducing end + a peptidoglycan with N-acetyl-β-D-glucosamine at the non-reducing end  (cytosol)
   Genes: predicted_Ecto_sp13_S_contig36325_11981_1_vs_scaffold96

295. 3.2.1.23-RXN
   a β-D-galactoside + H2O -> a non galactosylated galactose acceptor + Galactose  (cytosol)
   Genes: (EsuBft501_15) or (EsuBft744_4) or (EsuBft744_5) or (EsuBft358_4) or (EsuBft358_3) or (EsuBft603_9) or (EsuBft744_6 and EsuBft744_5) or (EsuBft744_6 and EsuBft744_7 and EsuBft744_5 and EsuBft744_4 and EsuBft591_6) or (EsuBft358_3 and EsuBft501_15 and EsuBft358_4) or (EsuBft1571_4) or (EsuBft358_3 and EsuBft358_4) or (EsuBft744_6) or (EsuBft744_7) or (EsuBft744_7 and EsuBft591_6)

296. D-Galactose:oxygen 6-oxidoreductase (GALACTOSE-OXIDASE-RXN)
   Galactose + dioxygen -> D-galacto-hexodialdose + hydrogen peroxide  (cytosol)
   Genes: (EsuBft604_8 and EsuBft2407_2) or (EsuBft2407_4) or (EsuBft547_14) or (EsuBft1565_4 and EsuBft5943_2) or (EsuBft2407_5) or (EsuBft2407_3) or (EsuBft2076_3) or (EsuBft2344_2) or (EsuBft2407_5 and EsuBft604_7) or (EsuBft1599_2) or (EsuBft2407_6) or (EsuBft220_17) or (EsuBft547_14 and EsuBft2407_5 and EsuBft604_7)

297. RXN-14409
   aldehydo-D-galactose <-> Galactose  (cytosol)

298. beta-D-mannosidase (3.2.1.25-RXN)
   a β-D-mannoside + H2O -> β-D-mannopyranose + a non glycosylated sugar acceptor  (cytosol)
   Genes: (EsuBft61_18) or (EsuBft73_26) or (EsuBft329_17) or (EsuBft329_23) or (EsuBft196_13) or (EsuBft329_18) or (EsuBft329_21) or (EsuBft329_22) or (EsuBft329_20) or (EsuBft329_19)

299. 3.2.1.35-RXN
   hyaluronan + H2O -> hyaluronate  (cytosol)
   Genes: EsuBft559_9

300. alpha-D-galactosyl-(1->4)-beta-D-galactosyl-(1->4)-beta-D-glucosyl-(1&harr,1)-ceramide galactohydrolase (3.2.1.47-RXN)
   a globotriosylceramide + H2O -> a lactosylceramide + Galactose  (cytosol)
   Genes: (EsuBft590_5 and EsuBft111_13) or (EsuBft590_5) or (EsuBft111_13)

301. 3.2.1.52-RXN
   an N-acetyl-β-D-hexosaminide + H2O -> an alcohol + an N-acetyl-β-D-hexosamine  (cytosol)
   Genes: (EsuBft260_3) or (EsuBft49_29) or (EsuBft1860_3 and EsuBft1860_4) or (EsuBft627_10) or (EsuBft627_11)

302. glucan endo-1,3-beta-glucanase activity, C-3 substituted reducing group (3.2.1.6-RXN)
   a β-D-glucan with a C3-substituted glucose + H2O -> 2 a β-D glucan  (cytosol)
   Genes: (EsuBft1362_4) or (EsuBft113_18) or (EsuBft1362_2) or (EsuBft1833_4) or (EsuBft1833_4 and EsuBft1833_5) or (EsuBft1362_2 and EsuBft1362_4) or (EsuBft115_16) or (EsuBft1202_2) or (EsuBft113_18 and EsuBft115_16 and EsuBft1362_2 and EsuBft1362_4) or (EsuBft3382_3) or (EsuBft1833_6) or (EsuBft6520_2) or (EsuBft876_2) or (EsuBft113_19) or (EsuBft1362_3) or (EsuBft3382_2)

303. N,N'-diacetylchitobiosyl beta-N-acetylglucosaminidase (3.2.1.96-RXN)
   a glycopeptide-D-mannosyl-N4-(N-acetyl-D-glucosaminyl)2-asparagine + H2O -> N-acetyl-D-glucosamine-asparagine + a glycopeptide-D-mannosyl-N4-N-acetyl-D-glucosamine  (cytosol)
   Genes: (EsuBft627_10) or (EsuBft627_11) or (EsuBft627_11 and EsuBft627_10) or (EsuBft627_12)

304. 2,6-diamino-4-hydroxy-5(N-methyl)formamidopyrimidine-DNA glycosylase (3.2.2.23-RXN)
   a ring-opened 7-methylguanine in DNA + H2O -> 2,6-diamino-4-hydroxy-5-(N-methyl)formamidopyrimidine + a 5'-phospho-[DNA] + a [DNA]-nucleotide-3'-phosphate + 4-oxo-2-pentenal + 2 H+  (cytosol)
   Genes: (EsuBft1614_2) or (EsuBft1182_10)

305. DNA joinase (DNA-LIGASE-ATP-RXN)
   ATP + a [DNA]-3'-hydroxyl + a 5'-phospho-[DNA] -> a deoxyribonucleic acid + AMP + diphosphate  (cytosol)
   Genes: (EsuBft359_23) or (EsuBft1752_2 and EsuBft1752_4 and EsuBft2757_4) or (EsuBft1237_4) or (EsuBft343_18) or (EsuBft751_3) or (EsuBft1099_2) or (EsuBft51_24) or (EsuBft1752_5) or (EsuBft751_4) or (EsuBft751_4 and EsuBft751_3) or (EsuBft4066_2) or (EsuBft4066_3)

306. 3.1.11.1-RXN
   a deoxyribonucleic acid + H2O -> a deoxyribonucleic acid + a 2'-deoxyribonucleoside 5'-monophosphate  (cytosol)
   Genes: (EsuBft3562_2 and EsuBft1268_9) or (EsuBft466_14) or (EsuBft2817_4) or (EsuBft1268_10) or (EsuBft4205_2 and EsuBft833_8 and EsuBft279_9 and EsuBft1788_5 and EsuBft336_10 and EsuBft2275_2) or (EsuBft6768_2 and EsuBft1672_5 and EsuBft142_17) or (EsuBft3562_2 and EsuBft1268_10 and EsuBft1268_9) or (EsuBft1136_4) or (EsuBft240_9 and EsuBft1243_8) or (EsuBft1904_2) or (EsuBft1859_3) or (EsuBft88_10) or (EsuBft2601_2 and EsuBft1758_3 and EsuBft49_8 and EsuBft986_6 and EsuBft1096_3 and EsuBft737_11 and EsuBft105_4 and EsuBft5897_2 and EsuBft2740_4 and EsuBft1672_5 and EsuBft1461_2 and EsuBft5357_2 and EsuBft366_2 and EsuBft3741_2 and EsuBft5941_3 and EsuBft410_21 and EsuBft142_17 and EsuBft1645_2 and EsuBft1731_9 and EsuBft1777_8 and EsuBft2343_6 and EsuBft6768_2 and EsuBft1768_7 and EsuBft4205_3 and EsuBft1788_6 and EsuBft833_9 and EsuBft3827_2 and EsuBft4863_2 and EsuBft279_10 and EsuBft1995_9 and EsuBft3098_2 and EsuBft5541_2 and EsuBft3747_2 and EsuBft997_2) or (EsuBft2316_2 and EsuBft64_30) or (EsuBft508_2 and EsuBft2316_3 and EsuBft400_13 and EsuBft2817_3 and EsuBft88_10 and EsuBft1777_7 and EsuBft481_5) or (EsuBft3562_3) or (EsuBft765_9) or (EsuBft332_16 and EsuBft1904_2) or (EsuBft508_2 and EsuBft332_16 and EsuBft1777_7 and EsuBft2316_2 and EsuBft1268_10 and EsuBft2316_3 and EsuBft1904_2 and EsuBft3140_2 and EsuBft400_13 and EsuBft2817_3 and EsuBft88_10 and EsuBft64_30 and EsuBft1268_9 and EsuBft332_15 and EsuBft481_5 and EsuBft3562_2 and EsuBft2982_4) or (EsuBft737_11) or (EsuBft3098_2 and EsuBft5897_2) or (EsuBft279_10 and EsuBft3747_2) or (EsuBft5493_2) or (EsuBft471_12 and EsuBft1243_7 and EsuBft2817_4) or (EsuBft986_6)